L-lysine biosynthesis via AAA pathway in Roseinatronobacter ekhonensis

Class: Amino-acid biosynthesis. Proteins placed by automatic annotation (unreviewed entries).

Sub-pathway: L-lysine from L-alpha-aminoadipate (fungal route)
Step 3 of 3: saccharopine dehydrogenase (NAD(+), L-lysine-forming) (EC 1.5.1.7). Genes: ROE7235_00900 (A0A3B0MQH2)
  L-saccharopine + NAD(+) + H2O = L-lysine + 2-oxoglutarate + NADH + H(+) [RHEA:12440]
